Bacillus sp. OVS6
=================

Carbohydrate-active enzymes of this genome, by CAZy family (locus or protein name [GenBank protein]).
Taxonomy ID: 2918450
Lineage: cellular organisms; Bacteria; Bacillati; Bacillota; Bacilli; Caryophanales; Bacillaceae; Bacillus; unclassified Bacillus (in: firmicutes)
Glycoside Hydrolases (GH) in 33 proteins; GlycosylTransferases (GT) in 42 proteins; Polysaccharide Lyases (PL) in 1 proteins; Carbohydrate Esterases (CE) in 3 proteins; Carbohydrate-Binding Modules (CBM) in 21 proteins

GH4
  MGI18_17725 [UOK56664.1]
  MGI18_23680 [UOK57449.1]
  MGI18_04860 [UOK58547.1]
  MGI18_23600 [UOK57440.1]
GH13
  MGI18_04250 (TreC) [UOK59713.1]
  MGI18_24025 [UOK57492.1]
  MGI18_05170 [UOK58587.1]
GH23
  MGI18_25440 [UOK57673.1]
GH27
  MGI18_15205 (fragment) [UOK56329.1]
  MGI18_15200 [UOK56328.1]
GH29
  MGI18_26650 (fragment) [UOK57844.1]
GH31
  MGI18_15190 [UOK56326.1]
  MGI18_15240 [UOK56334.1]
  MGI18_24435 (YicI) [UOK57542.1]
GH32
  MGI18_00190 [UOK57990.1]
  MGI18_23440 [UOK57422.1]
  MGI18_02550 [UOK59691.1]
GH38
  MGI18_17830 (MngB) [UOK56674.1]
GH42
  MGI18_02855 (fragment) [UOK59695.1]
GH57
  MGI18_20425 [UOK57043.1]
GH65
  MGI18_05215 [UOK58592.1]
GH66
  MGI18_15220 (fragment) [UOK59868.1]
GH68
  MGI18_02555 [UOK58261.1]
GH76
  MGI18_09720 [UOK59176.1]
GH85
  MGI18_06455 (fragment) [UOK58749.1]
GH125
  MGI18_26645 [UOK57843.1]
GH170
  MGI18_10000 [UOK59217.1]
GH176
  MGI18_25640 [UOK57699.1]
GT2
  MGI18_15570 (fragment) [UOK56378.1]
  MGI18_14835 [UOK56277.1]
  MGI18_15565 (fragment) [UOK56377.1]
  MGI18_26840 [UOK60010.1]
  MGI18_26465 [UOK57813.1]
  MGI18_00595 [UOK58037.1]
  MGI18_24040 [UOK57493.1]
GT4
  MGI18_15080 (fragment) [UOK56310.1]
  MGI18_15580 (fragment) [UOK56379.1]
  MGI18_15630 [UOK56383.1]
  MGI18_15110 [UOK56316.1]
  MGI18_15090 (fragment) [UOK56312.1]
  MGI18_07430 [UOK58861.1]
  MGI18_26435 (fragment) [UOK57809.1]
  MGI18_26410 (fragment) [UOK57804.1]
  MGI18_26420 (fragment) [UOK57806.1]
  MGI18_26430 (fragment) [UOK57808.1]
  MGI18_07460 (fragment) [UOK58863.1]
  MGI18_26830 (fragment) [UOK57872.1]
  MGI18_26415 (fragment) [UOK57805.1]
  MGI18_26835 (fragment) [UOK57873.1]
  MGI18_20420 (fragment) [UOK59928.1]
  MGI18_07445 (fragment) [UOK59763.1]
  MGI18_15575 (fragment) [UOK59872.1]
  MGI18_26405 (fragment) [UOK60008.1]
  MGI18_22570 [UOK57320.1]
  MGI18_26865 (fragment) [UOK60011.1]
  MGI18_26455 [UOK57812.1]
  MGI18_26870 (fragment) [UOK57878.1]
GT28
  MGI18_18530 [UOK56772.1]
  MGI18_00620 (fragment) [UOK58041.1]
  MGI18_05780 (fragment) [UOK58658.1]
  MGI18_00610 (fragment) [UOK58040.1]
  MGI18_05775 (fragment) [UOK58657.1]
GT51
  MGI18_18905 (fragment) [UOK59913.1]
  MGI18_05860 [UOK58668.1]
  MGI18_24180 [UOK57512.1]
  MGI18_27480 [UOK60016.1]
GT119
  MGI18_07740 [UOK58903.1]
  MGI18_07710 [UOK58898.1]
  MGI18_07340 [UOK58849.1]
GTnc
  MGI18_26860 [UOK57877.1]
PL8
  MGI18_00640 (fragment) [UOK58045.1]
CE4
  MGI18_01840 (PdaB) [UOK58186.1]
CE9
  MGI18_09840 (NagA) [UOK59193.1]
CE14
  MGI18_19005 (Bshb1) [UOK56843.1]
CBM13
  MGI18_23420 [UOK59964.1]
CBM34+GH13
  MGI18_09650 [UOK59169.1]
CBM35+CBM61+CBM61
  MGI18_15195 [UOK56327.1]
CBM50
  MGI18_21395 (SpoviD) [UOK57170.1]
  MGI18_19335 [UOK56887.1]
  MGI18_10775 [UOK59323.1]
  MGI18_11150 [UOK59373.1]
  MGI18_01970 (SafA) [UOK58193.1]
CBM50+CBM50
  MGI18_19395 [UOK56898.1]
  MGI18_01810 [UOK58183.1]
  MGI18_23545 [UOK57434.1]
CBM50+CBM50+CBM50
  MGI18_16330 [UOK56483.1]
CBM50+CBM50+GH18
  MGI18_01005 [UOK58085.1]
  MGI18_16610 [UOK59882.1]
CBM66
  MGI18_23430 (fragment) [UOK57420.1]
  MGI18_08020 (fragment) [UOK59766.1]
CBM66+CBM38+GH32
  MGI18_08015 (fragment) [UOK58947.1]
CBM68+CBM48+GH13
  MGI18_22390 (PulA) [UOK57297.1]